# Do010943.1 targets

Organism: Dichanthelium oligosanthes
Source: PlantRegMap
Method: promoter scan with the factor's binding motif, no further support

Genes with the motif in their promoter (148):
Do000716.1, Do000865.1, Do001287.1, Do001291.1, Do001387.1, Do001393.1, Do001580.1, Do001961.1, Do001992.1, Do002094.1, Do002421.1, Do002427.1, Do002494.1, Do002690.1, Do003080.1, Do003143.1, Do003655.1, Do003942.1, Do004120.1, Do004318.1, Do004534.1, Do004719.1, Do004897.1, Do005288.1, Do005491.1,
Do005761.1, Do005764.1, Do005995.1, Do006355.1, Do006366.1, Do006405.1, Do006407.1, Do006625.1, Do006648.1, Do006856.1, Do007800.1, Do008280.1, Do008297.1, Do008337.1, Do008561.1, Do008595.1, Do008650.1, Do008680.1, Do008828.1, Do009007.1, Do009284.1, Do009512.1, Do009610.1, Do010027.1, Do010478.1,
Do010645.1, Do010933.1, Do011196.1, Do011464.1, Do011484.1, Do011901.1, Do012001.1, Do012042.1, Do012043.1, Do012068.1, Do012150.1, Do012241.1, Do012295.1, Do012408.1, Do012523.1, Do012707.1, Do012779.1, Do012783.1, Do013176.1, Do013545.1, Do013745.1, Do013894.1, Do014359.1, Do014426.1, Do014854.1,
Do015138.1, Do015466.1, Do015604.1, Do016326.1, Do016826.1, Do016890.1, Do016977.1, Do016978.1, Do017553.1, Do017610.1, Do017822.1, Do018210.1, Do018326.1, Do018455.1, Do019178.1, Do019457.1, Do019468.1, Do019715.1, Do019886.1, Do020028.1, Do020107.1, Do020283.1, Do020340.1, Do020407.1, Do020462.1,
Do020474.1, Do021182.1, Do021347.1, Do021559.1, Do022120.1, Do022148.1, Do022397.1, Do022578.1, Do022782.1, Do022797.1, Do023332.1, Do023376.1, Do023556.1, Do023723.1, Do023838.1, Do024502.1, Do024529.1, Do024773.1, Do024945.1, Do025054.1, Do025187.1, Do025379.1, Do025471.1, Do025664.1, Do025792.1,
Do026035.1, Do026101.1, Do026608.1, Do026630.1, Do026709.1, Do026976.1, Do027260.1, Do027357.1, Do027627.1, Do027828.1, Do027838.1, Do027891.1, Do028117.1, Do028260.1, Do028261.1, Do028551.1, Do028710.1, Do028781.1, Do028895.1, Do029039.1, Do029443.1, Do029928.1, Do029956.1
